One subsystem of EMBL GEMs Leeuwenhoekiella marinoflava DSM 3653, a genome-scale metabolic model of Leeuwenhoekiella marinoflava DSM 3653: 94 reactions and 11 genes.
The model file names no subsystems; reactions are grouped by the subsystem or pathway that their identifiers have in BiGG, VMH, KEGG or MetaCyc, so a group may be only a fragment of its pathway.

1. Glycerophosphodiester phosphodiesterase (Glycerophosphoglycerol), EC 3.1.4.46
   Glycerophosphoglycerol + H2O -> Glycerol + Glycerol 3-phosphate + H+  (cytosol)
   Genes: WP_083557862.1

2. Glycerol-3-phosphate acyltransferase (C12:0), EC 2.3.1.15
   Dodecanoyl-ACP (n-C12:0ACP) + Glycerol 3-phosphate -> 1-dodecanoyl-sn-glycerol 3-phosphate + Acyl carrier protein  (cytosol)

3. 1-tetradecanoyl-sn-glycerol 3-phosphate O-acyltransferase (n-C12:0), EC 2.3.1.51
   1-dodecanoyl-sn-glycerol 3-phosphate + Dodecanoyl-ACP (n-C12:0ACP) -> Acyl carrier protein + 1,2-didodecanoyl-sn-glycerol 3-phosphate  (cytosol)
   Genes: WP_073095688.1 or WP_073100721.1

4. CDP-diacylglycerol synthetase (n-C12:0), EC 2.7.7.41
   CTP + H+ + 1,2-didodecanoyl-sn-glycerol 3-phosphate -> CDP-1,2-didodecanoylglycerol + Diphosphate  (cytosol)
   Genes: WP_073097395.1 or WP_073100544.1

5. Phosphatidylglycerol synthase (n-C12:0), EC 2.7.8.5
   CDP-1,2-didodecanoylglycerol + Glycerol 3-phosphate -> CMP + H+ + Phosphatidylglycerophosphate (didodecanoyl, n-C12:0)  (cytosol)

6. Phosphatidylglycerol phosphate phosphatase (n-C14:0), EC 3.1.3.27
   H2O + Phosphatidylglycerophosphate (didodecanoyl, n-C12:0) -> Phosphatidylglycerol (didodecanoyl, n-C12:0) + Phosphate  (cytosol)

7. Phosphatidylserine syntase (n-C12:0), EC 2.7.8.8
   CDP-1,2-didodecanoylglycerol + L-Serine -> CMP + H+ + Phosphatidylserine (didodecanoyl, n-C12:0)  (cytosol)
   Genes: WP_073099474.1

8. Phosphatidylserine decarboxylase (n-C12:0), EC 4.1.1.65
   H+ + Phosphatidylserine (didodecanoyl, n-C12:0) -> CO2 + Phosphatidylethanolamine (didodecanoyl, n-C12:0)  (cytosol)
   Genes: WP_073100543.1

9. Glycerol-3-phosphate acyltransferase (C14:0), EC 2.3.1.15
   Glycerol 3-phosphate + Myristoyl-ACP (n-C14:0ACP) -> 1-tetradecanoyl-sn-glycerol 3-phosphate + Acyl carrier protein  (cytosol)

10. 1-tetradecanoyl-sn-glycerol 3-phosphate O-acyltransferase (n-C14:0), EC 2.3.1.51
   1-tetradecanoyl-sn-glycerol 3-phosphate + Myristoyl-ACP (n-C14:0ACP) -> Acyl carrier protein + 1,2-ditetradecanoyl-sn-glycerol 3-phosphate  (cytosol)
   Genes: WP_073095688.1 or WP_073100721.1

11. CDP-diacylglycerol synthetase (n-C14:0), EC 2.7.7.41
   CTP + H+ + 1,2-ditetradecanoyl-sn-glycerol 3-phosphate -> CDP-1,2-ditetradecanoylglycerol + Diphosphate  (cytosol)
   Genes: WP_073097395.1 or WP_073100544.1

12. Phosphatidylglycerol synthase (n-C14:0)
   CDP-1,2-ditetradecanoylglycerol + Glycerol 3-phosphate -> CMP + H+ + Phosphatidylglycerophosphate (ditetradecanoyl, n-C14:0)  (cytosol)

13. Phosphatidylglycerol phosphate phosphatase (n-C14:0)
   H2O + Phosphatidylglycerophosphate (ditetradecanoyl, n-C14:0) -> Phosphatidylglycerol (ditetradecanoyl, n-C14:0) + Phosphate  (cytosol)

14. Phosphatidylserine syntase (n-C14:0)
   CDP-1,2-ditetradecanoylglycerol + L-Serine -> CMP + H+ + Phosphatidylserine (ditetradecanoyl, n-C14:0)  (cytosol)
   Genes: WP_073099474.1

15. Phosphatidylserine decarboxylase (n-C14:0)
   H+ + Phosphatidylserine (ditetradecanoyl, n-C14:0) -> CO2 + Phosphatidylethanolamine (ditetradecanoyl, n-C14:0)  (cytosol)
   Genes: WP_073100543.1

16. Glycerol-3-phosphate acyltransferase (C14:1), EC 2.3.1.15
   Glycerol 3-phosphate + Cis-tetradec-7-enoyl-[acyl-carrier protein] (n-C14:1) -> 1-tetradec-7-enoyl-sn-glycerol 3-phosphate + Acyl carrier protein  (cytosol)

17. 1-tetradec-7-enoyl-sn-glycerol 3-phosphate O-acyltransferase (n-C14:1), EC 2.3.1.51
   1-tetradec-7-enoyl-sn-glycerol 3-phosphate + Cis-tetradec-7-enoyl-[acyl-carrier protein] (n-C14:1) -> Acyl carrier protein + 1,2-ditetradec-7-enoyl-sn-glycerol 3-phosphate  (cytosol)
   Genes: WP_073095688.1

18. CDP-diacylglycerol synthetase (n-C14:1), EC 2.7.7.41
   CTP + H+ + 1,2-ditetradec-7-enoyl-sn-glycerol 3-phosphate -> CDP-1,2-ditetradec-7-enoylglycerol + Diphosphate  (cytosol)
   Genes: WP_073100544.1

19. Phosphatidylglycerol synthase (n-C14:1)
   CDP-1,2-ditetradec-7-enoylglycerol + Glycerol 3-phosphate -> CMP + H+ + Phosphatidylglycerophosphate (ditetradec-7-enoyl, n-C14:1)  (cytosol)

20. Phosphatidylglycerol phosphate phosphatase (n-C14:1)
   H2O + Phosphatidylglycerophosphate (ditetradec-7-enoyl, n-C14:1) -> Phosphatidylglycerol (ditetradec-7-enoyl, n-C14:1) + Phosphate  (cytosol)

21. Phosphatidylserine syntase (n-C14:1)
   CDP-1,2-ditetradec-7-enoylglycerol + L-Serine -> CMP + H+ + Phosphatidylserine (ditetradec-7-enoyl, n-C14:1)  (cytosol)

22. Phosphatidylserine decarboxylase (n-C14:1)
   H+ + Phosphatidylserine (ditetradec-7-enoyl, n-C14:1) -> CO2 + Phosphatidylethanolamine (ditetradec-7-enoyl, n-C14:1)  (cytosol)
   Genes: WP_073100543.1

23. Glycerol-3-phosphate acyltransferase (C16:0), EC 2.3.1.15
   Glycerol 3-phosphate + Palmitoyl-ACP (n-C16:0ACP) -> 1-hexadecanoyl-sn-glycerol 3-phosphate + Acyl carrier protein  (cytosol)

24. 1-hexadecanoyl-sn-glycerol 3-phosphate O-acyltransferase (n-C16:0), EC 2.3.1.51
   1-hexadecanoyl-sn-glycerol 3-phosphate + Palmitoyl-ACP (n-C16:0ACP) -> Acyl carrier protein + 1,2-dihexadecanoyl-sn-glycerol 3-phosphate  (cytosol)
   Genes: WP_073095688.1 or WP_073096912.1 or WP_073100721.1

25. CDP-diacylglycerol synthetase (n-C16:0), EC 2.7.7.41
   CTP + H+ + 1,2-dihexadecanoyl-sn-glycerol 3-phosphate -> CDP-1,2-dihexadecanoylglycerol + Diphosphate  (cytosol)
   Genes: WP_073097395.1 or WP_073100544.1

26. Phosphatidylglycerol synthase (n-C16:0), EC 2.7.8.5
   CDP-1,2-dihexadecanoylglycerol + Glycerol 3-phosphate -> CMP + H+ + Phosphatidylglycerophosphate (dihexadecanoyl, n-C16:0)  (cytosol)

27. Phosphatidylglycerol phosphate phosphatase (n-C16:0), EC 3.1.3.27
   H2O + Phosphatidylglycerophosphate (dihexadecanoyl, n-C16:0) -> Phosphatidylglycerol (dihexadecanoyl, n-C16:0) + Phosphate  (cytosol)

28. Phosphatidylserine syntase (n-C16:0), EC 2.7.8.8
   CDP-1,2-dihexadecanoylglycerol + L-Serine -> CMP + H+ + Phosphatidylserine (dihexadecanoyl, n-C16:0)  (cytosol)
   Genes: WP_073099474.1

29. Phosphatidylserine decarboxylase (n-C16:0), EC 4.1.1.65
   H+ + Phosphatidylserine (dihexadecanoyl, n-C16:0) -> CO2 + Phosphatidylethanolamine (dihexadecanoyl, n-C16:0)  (cytosol)
   Genes: WP_073100543.1

30. Glycerol-3-phosphate acyltransferase (C16:1), EC 2.3.1.15
   Glycerol 3-phosphate + Cis-hexadec-9-enoyl-[acyl-carrier protein] (n-C16:1) -> 1-hexadec-9-enoyl-sn-glycerol 3-phosphate + Acyl carrier protein  (cytosol)

31. 1-hexadec-7-enoyl-sn-glycerol 3-phosphate O-acyltransferase (n-C16:1), EC 2.3.1.51
   1-hexadec-9-enoyl-sn-glycerol 3-phosphate + Cis-hexadec-9-enoyl-[acyl-carrier protein] (n-C16:1) -> Acyl carrier protein + 1,2-dihexadec-9-enoyl-sn-glycerol 3-phosphate  (cytosol)
   Genes: WP_073095688.1 or WP_073100721.1

32. CDP-diacylglycerol synthetase (n-C16:1), EC 2.7.7.41
   CTP + H+ + 1,2-dihexadec-9-enoyl-sn-glycerol 3-phosphate -> CDP-1,2-dihexadec-9-enoylglycerol + Diphosphate  (cytosol)
   Genes: WP_073097395.1 or WP_073100544.1

33. Phosphatidylglycerol synthase (n-C16:1), EC 2.7.8.5
   CDP-1,2-dihexadec-9-enoylglycerol + Glycerol 3-phosphate -> CMP + H+ + Phosphatidylglycerophosphate (dihexadec-9-enoyl, n-C16:1)  (cytosol)

34. Phosphatidylglycerol phosphate phosphatase (n-C16:1), EC 3.1.3.27
   H2O + Phosphatidylglycerophosphate (dihexadec-9-enoyl, n-C16:1) -> Phosphatidylglycerol (dihexadec-9-enoyl, n-C16:1) + Phosphate  (cytosol)

35. Phosphatidylserine syntase (n-C16:1), EC 2.7.8.8
   CDP-1,2-dihexadec-9-enoylglycerol + L-Serine -> CMP + H+ + Phosphatidylserine (dihexadec-9-enoyl, n-C16:1)  (cytosol)
   Genes: WP_073099474.1

36. Phosphatidylserine decarboxylase (n-C16:1), EC 4.1.1.65
   H+ + Phosphatidylserine (dihexadec-9-enoyl, n-C16:1) -> CO2 + Phosphatidylethanolamine (dihexadec-9enoyl, n-C16:1)  (cytosol)
   Genes: WP_073100543.1

37. Glycerol-3-phosphate acyltransferase (C18:0), EC 2.3.1.15
   Glycerol 3-phosphate + Octadecanoyl-ACP (n-C18:0ACP) -> 1-octadecanoyl-sn-glycerol 3-phosphate + Acyl carrier protein  (cytosol)

38. 1-octadecanoyl-sn-glycerol 3-phosphate O-acyltransferase (n-C18:0), EC 2.3.1.51
   1-octadecanoyl-sn-glycerol 3-phosphate + Octadecanoyl-ACP (n-C18:0ACP) -> Acyl carrier protein + 1,2-dioctadecanoyl-sn-glycerol 3-phosphate  (cytosol)
   Genes: WP_073095688.1 or WP_073100721.1

39. CDP-diacylglycerol synthetase (n-C18:0), EC 2.7.7.41
   CTP + H+ + 1,2-dioctadecanoyl-sn-glycerol 3-phosphate -> CDP-1,2-dioctadecanoylglycerol + Diphosphate  (cytosol)
   Genes: WP_073097395.1 or WP_073100544.1

40. Phosphatidylglycerol synthase (n-C18:0), EC 2.7.8.5
   CDP-1,2-dioctadecanoylglycerol + Glycerol 3-phosphate -> CMP + H+ + Phosphatidylglycerophosphate (dioctadecanoyl, n-C18:0)  (cytosol)

41. Phosphatidylglycerol phosphate phosphatase (n-C18:0), EC 3.1.3.27
   H2O + Phosphatidylglycerophosphate (dioctadecanoyl, n-C18:0) -> Phosphatidylglycerol (dioctadecanoyl, n-C18:0) + Phosphate  (cytosol)

42. Phosphatidylserine syntase (n-C18:0), EC 2.7.8.8
   CDP-1,2-dioctadecanoylglycerol + L-Serine -> CMP + H+ + Phosphatidylserine (dioctadecanoyl, n-C18:0)  (cytosol)
   Genes: WP_073099474.1

43. Phosphatidylserine decarboxylase (n-C18:0), EC 4.1.1.65
   H+ + Phosphatidylserine (dioctadecanoyl, n-C18:0) -> CO2 + Phosphatidylethanolamine (dioctadecanoyl, n-C18:0)  (cytosol)
   Genes: WP_073100543.1

44. Glycerol-3-phosphate acyltransferase (C18:1), EC 2.3.1.15
   Glycerol 3-phosphate + Cis-octadec-11-enoyl-[acyl-carrier protein] (n-C18:1) -> 1-octadec-11-enoyl-sn-glycerol 3-phosphate + Acyl carrier protein  (cytosol)

45. 1-octadec-7-enoyl-sn-glycerol 3-phosphate O-acyltransferase (n-C18:1), EC 2.3.1.51
   1-octadec-11-enoyl-sn-glycerol 3-phosphate + Cis-octadec-11-enoyl-[acyl-carrier protein] (n-C18:1) -> Acyl carrier protein + 1,2-dioctadec-11-enoyl-sn-glycerol 3-phosphate  (cytosol)
   Genes: WP_073095688.1 or WP_073100721.1

46. CDP-diacylglycerol synthetase (n-C18:1), EC 2.7.7.41
   CTP + H+ + 1,2-dioctadec-11-enoyl-sn-glycerol 3-phosphate -> CDP-1,2-dioctadec-11-enoylglycerol + Diphosphate  (cytosol)
   Genes: WP_073097395.1 or WP_073100544.1

47. Phosphatidylglycerol synthase (n-C18:1), EC 2.7.8.5
   CDP-1,2-dioctadec-11-enoylglycerol + Glycerol 3-phosphate -> CMP + H+ + Phosphatidylglycerophosphate (dioctadec-11-enoyl, n-C18:1)  (cytosol)

48. Phosphatidylglycerol phosphate phosphatase (n-C18:1), EC 3.1.3.27
   H2O + Phosphatidylglycerophosphate (dioctadec-11-enoyl, n-C18:1) -> Phosphatidylglycerol (dioctadec-11-enoyl, n-C18:1) + Phosphate  (cytosol)

49. Phosphatidylserine syntase (n-C18:1), EC 2.7.8.8
   CDP-1,2-dioctadec-11-enoylglycerol + L-Serine -> CMP + H+ + Phosphatidylserine (dioctadec-11-enoyl, n-C18:1)  (cytosol)
   Genes: WP_073099474.1

50. Phosphatidylserine decarboxylase (n-C18:1), EC 4.1.1.65
   H+ + Phosphatidylserine (dioctadec-11-enoyl, n-C18:1) -> CO2 + Phosphatidylethanolamine (dioctadec-11-enoyl, n-C18:1)  (cytosol)
   Genes: WP_073100543.1

51. Glycerol-3-phosphate dehydrogenase (NAD), EC 1.1.1.94
   Glycerol 3-phosphate + Nicotinamide adenine dinucleotide <-> Dihydroxyacetone phosphate + H+ + Nicotinamide adenine dinucleotide - reduced  (cytosol)
   Genes: WP_073096028.1

52. Glycerol 3 phosphate dehydrogenase  menaquinone 7
   Glycerol 3-phosphate + Menaquinone 7 -> Dihydroxyacetone phosphate + Menaquinol 7  (cytosol)
   Genes: WP_073098735.1

53. Phospholipase A2 (phosphatidate, n-C12:0) (periplasm), EC 3.1.1.4
   H2O + 1,2-didodecanoyl-sn-glycerol 3-phosphate -> 1-dodecanoyl-sn-glycerol 3-phosphate + Dodecanoate (n-C12:0) + H+  (periplasm)

54. Lysophospholipase L1 (2-acylglycerophosphotidate, n-C12:0) (periplasm), EC 3.1.1.5
   1-dodecanoyl-sn-glycerol 3-phosphate + H2O -> Dodecanoate (n-C12:0) + Glycerol 3-phosphate + H+  (periplasm)
   Genes: WP_083557828.1

55. Phospholipase A2 (phosphatidate, n-C14:0) (periplasm), EC 3.1.1.4
   H2O + 1,2-ditetradecanoyl-sn-glycerol 3-phosphate -> 1-tetradecanoyl-sn-glycerol 3-phosphate + H+ + Tetradecanoate (n-C14:0)  (periplasm)

56. Lysophospholipase L1 (2-acylglycerophosphotidate, n-C14:0) (periplasm), EC 3.1.1.5
   1-tetradecanoyl-sn-glycerol 3-phosphate + H2O -> Glycerol 3-phosphate + H+ + Tetradecanoate (n-C14:0)  (periplasm)
   Genes: WP_083557828.1

57. Phospholipase A2 (phosphatidate, n-C14:1) (periplasm), EC 3.1.1.4
   H2O + 1,2-ditetradec-7-enoyl-sn-glycerol 3-phosphate -> 1-tetradec-7-enoyl-sn-glycerol 3-phosphate + H+ + Tetradecenoate (n-C14:1)  (periplasm)

58. Lysophospholipase L1 (2-acylglycerophosphotidate, n-C14:1) (periplasm), EC 3.1.1.5
   1-tetradec-7-enoyl-sn-glycerol 3-phosphate + H2O -> Glycerol 3-phosphate + H+ + Tetradecenoate (n-C14:1)  (periplasm)
   Genes: WP_083557828.1

59. Phospholipase A2 (phosphatidate, n-C16:0) (periplasm), EC 3.1.1.4
   H2O + 1,2-dihexadecanoyl-sn-glycerol 3-phosphate -> 1-hexadecanoyl-sn-glycerol 3-phosphate + H+ + Hexadecanoate (n-C16:0)  (periplasm)

60. Lysophospholipase L1 (2-acylglycerophosphotidate, n-C16:0) (periplasm), EC 3.1.1.5
   1-hexadecanoyl-sn-glycerol 3-phosphate + H2O -> Glycerol 3-phosphate + H+ + Hexadecanoate (n-C16:0)  (periplasm)
   Genes: WP_083557828.1

61. Phospholipase A2 (phosphatidate, n-C16:1) (periplasm)
   H2O + 1,2-dihexadec-9-enoyl-sn-glycerol 3-phosphate -> 1-hexadec-9-enoyl-sn-glycerol 3-phosphate + H+ + Hexadecenoate (n-C16:1)  (periplasm)

62. Lysophospholipase L1 (2-acylglycerophosphotidate, n-C16:1) (periplasm)
   1-hexadec-9-enoyl-sn-glycerol 3-phosphate + H2O -> Glycerol 3-phosphate + H+ + Hexadecenoate (n-C16:1)  (periplasm)
   Genes: WP_083557828.1

63. Phospholipase A2 (phosphatidate, n-C18:0) (periplasm), EC 3.1.1.4
   H2O + 1,2-dioctadecanoyl-sn-glycerol 3-phosphate -> 1-octadecanoyl-sn-glycerol 3-phosphate + H+ + Octadecanoate (n-C18:0)  (periplasm)

64. Lysophospholipase L1 (2-acylglycerophosphotidate, n-C18:0) (periplasm), EC 3.1.1.5
   1-octadecanoyl-sn-glycerol 3-phosphate + H2O -> Glycerol 3-phosphate + H+ + Octadecanoate (n-C18:0)  (periplasm)
   Genes: WP_083557828.1

65. Phospholipase A2 (phosphatidate, n-C18:1) (periplasm)
   H2O + 1,2-dioctadec-11-enoyl-sn-glycerol 3-phosphate -> 1-octadec-11-enoyl-sn-glycerol 3-phosphate + H+ + Octadecenoate (n-C18:1)  (periplasm)

66. Lysophospholipase L1 (2-acylglycerophosphotidate, n-C18:1) (periplasm)
   1-octadec-11-enoyl-sn-glycerol 3-phosphate + H2O -> Glycerol 3-phosphate + H+ + Octadecenoate (n-C18:1)  (periplasm)
   Genes: WP_083557828.1

67. Phospholipase A2 (phosphatidylethanolamine, n-C12:0) (periplasm)
   H2O + Phosphatidylethanolamine (didodecanoyl, n-C12:0) -> 1-Acyl-sn-glycero-3-phosphoethanolamine (n-C12:0) + Dodecanoate (n-C12:0) + H+  (periplasm)

68. Lysophospholipase L1 (2-acylglycerophosphoethanolamine, n-C12:0) (periplasm)
   1-Acyl-sn-glycero-3-phosphoethanolamine (n-C12:0) + H2O -> Dodecanoate (n-C12:0) + Sn-Glycero-3-phosphoethanolamine + H+  (periplasm)
   Genes: WP_083557828.1

69. Phospholipase A2 (phosphatidylethanolamine, n-C14:0) (periplasm)
   H2O + Phosphatidylethanolamine (ditetradecanoyl, n-C14:0) -> 1-Acyl-sn-glycero-3-phosphoethanolamine (n-C14:0) + H+ + Tetradecanoate (n-C14:0)  (periplasm)

70. Lysophospholipase L1 (2-acylglycerophosphoethanolamine, n-C14:0) (periplasm)
   1-Acyl-sn-glycero-3-phosphoethanolamine (n-C14:0) + H2O -> Sn-Glycero-3-phosphoethanolamine + H+ + Tetradecanoate (n-C14:0)  (periplasm)
   Genes: WP_083557828.1

71. Phospholipase A2 (phosphatidylethanolamine, n-C14:1) (periplasm)
   H2O + Phosphatidylethanolamine (ditetradec-7-enoyl, n-C14:1) -> 1-Acyl-sn-glycero-3-phosphoethanolamine (n-C14:1) + H+ + Tetradecenoate (n-C14:1)  (periplasm)

72. Lysophospholipase L1 (2-acylglycerophosphoethanolamine, n-C14:1) (periplasm)
   1-Acyl-sn-glycero-3-phosphoethanolamine (n-C14:1) + H2O -> Sn-Glycero-3-phosphoethanolamine + H+ + Tetradecenoate (n-C14:1)  (periplasm)
   Genes: WP_083557828.1

73. Phospholipase A2 (phosphatidylethanolamine, n-C16:0) (periplasm)
   H2O + Phosphatidylethanolamine (dihexadecanoyl, n-C16:0) -> 1-Acyl-sn-glycero-3-phosphoethanolamine (n-C16:0) + H+ + Hexadecanoate (n-C16:0)  (periplasm)

74. Lysophospholipase L1 (2-acylglycerophosphoethanolamine, n-C16:0) (periplasm)
   1-Acyl-sn-glycero-3-phosphoethanolamine (n-C16:0) + H2O -> Sn-Glycero-3-phosphoethanolamine + H+ + Hexadecanoate (n-C16:0)  (periplasm)
   Genes: WP_083557828.1

75. Phospholipase A2 (phosphatidylethanolamine, n-C16:1) (periplasm)
   H2O + Phosphatidylethanolamine (dihexadec-9enoyl, n-C16:1) -> 1-Acyl-sn-glycero-3-phosphoethanolamine (n-C16:1) + H+ + Hexadecenoate (n-C16:1)  (periplasm)

76. Lysophospholipase L1 (2-acylglycerophosphoethanolamine, n-C16:1) (periplasm)
   1-Acyl-sn-glycero-3-phosphoethanolamine (n-C16:1) + H2O -> Sn-Glycero-3-phosphoethanolamine + H+ + Hexadecenoate (n-C16:1)  (periplasm)
   Genes: WP_083557828.1

77. Phospholipase A2 (phosphatidylethanolamine, n-C18:0) (periplasm)
   H2O + Phosphatidylethanolamine (dioctadecanoyl, n-C18:0) -> 1-Acyl-sn-glycero-3-phosphoethanolamine (n-C18:0) + H+ + Octadecanoate (n-C18:0)  (periplasm)

78. Lysophospholipase L1 (2-acylglycerophosphoethanolamine, n-C18:0) (periplasm)
   1-Acyl-sn-glycero-3-phosphoethanolamine (n-C18:0) + H2O -> Sn-Glycero-3-phosphoethanolamine + H+ + Octadecanoate (n-C18:0)  (periplasm)
   Genes: WP_083557828.1

79. Phospholipase A2 (phosphatidylethanolamine, n-C18:1) (periplasm)
   H2O + Phosphatidylethanolamine (dioctadec-11-enoyl, n-C18:1) -> 1-Acyl-sn-glycero-3-phosphoethanolamine (n-C18:1) + H+ + Octadecenoate (n-C18:1)  (periplasm)

80. Lysophospholipase L1 (2-acylglycerophosphoethanolamine, n-C18:1) (periplasm)
   1-Acyl-sn-glycero-3-phosphoethanolamine (n-C18:1) + H2O -> Sn-Glycero-3-phosphoethanolamine + H+ + Octadecenoate (n-C18:1)  (periplasm)
   Genes: WP_083557828.1

81. Phospholipase A2 (phosphatidylglycerol, n-C12:0) (periplasm)
   H2O + Phosphatidylglycerol (didodecanoyl, n-C12:0) -> 1-Acyl-sn-glycero-3-phosphoglycerol (n-C12:0) + Dodecanoate (n-C12:0) + H+  (periplasm)

82. Lysophospholipase L1 (2-acylglycerophosphoglycerol, n-C12:0) (periplasm)
   1-Acyl-sn-glycero-3-phosphoglycerol (n-C12:0) + H2O -> Dodecanoate (n-C12:0) + Glycerophosphoglycerol + H+  (periplasm)
   Genes: WP_083557828.1

83. Phospholipase A2 (phosphatidylglycerol, n-C14:0) (periplasm)
   H2O + Phosphatidylglycerol (ditetradecanoyl, n-C14:0) -> 1-Acyl-sn-glycero-3-phosphoglycerol (n-C14:0) + H+ + Tetradecanoate (n-C14:0)  (periplasm)

84. Lysophospholipase L1 (2-acylglycerophosphoglycerol, n-C14:0) (periplasm)
   1-Acyl-sn-glycero-3-phosphoglycerol (n-C14:0) + H2O -> Glycerophosphoglycerol + H+ + Tetradecanoate (n-C14:0)  (periplasm)
   Genes: WP_083557828.1

85. Phospholipase A2 (phosphatidylglycerol, n-C14:1) (periplasm)
   H2O + Phosphatidylglycerol (ditetradec-7-enoyl, n-C14:1) -> 1-Acyl-sn-glycero-3-phosphoglycerol (n-C14:1) + H+ + Tetradecenoate (n-C14:1)  (periplasm)

86. Lysophospholipase L1 (2-acylglycerophosphoglycerol, n-C14:1) (periplasm)
   1-Acyl-sn-glycero-3-phosphoglycerol (n-C14:1) + H2O -> Glycerophosphoglycerol + H+ + Tetradecenoate (n-C14:1)  (periplasm)
   Genes: WP_083557828.1

87. Phospholipase A2 (phosphatidylglycerol, n-C16:0) (periplasm)
   H2O + Phosphatidylglycerol (dihexadecanoyl, n-C16:0) -> 1-Acyl-sn-glycero-3-phosphoglycerol (n-C16:0) + H+ + Hexadecanoate (n-C16:0)  (periplasm)

88. Lysophospholipase L1 (2-acylglycerophosphoglycerol, n-C16:0) (periplasm)
   1-Acyl-sn-glycero-3-phosphoglycerol (n-C16:0) + H2O -> Glycerophosphoglycerol + H+ + Hexadecanoate (n-C16:0)  (periplasm)
   Genes: WP_083557828.1

89. Phospholipase A2 (phosphatidylglycerol, n-C16:1) (periplasm)
   H2O + Phosphatidylglycerol (dihexadec-9-enoyl, n-C16:1) -> 1-Acyl-sn-glycero-3-phosphoglycerol (n-C16:1) + H+ + Hexadecenoate (n-C16:1)  (periplasm)

90. Lysophospholipase L1 (2-acylglycerophosphoglycerol, n-C16:1) (periplasm)
   1-Acyl-sn-glycero-3-phosphoglycerol (n-C16:1) + H2O -> Glycerophosphoglycerol + H+ + Hexadecenoate (n-C16:1)  (periplasm)
   Genes: WP_083557828.1

91. Phospholipase A2 (phosphatidylglycerol, n-C18:0) (periplasm)
   H2O + Phosphatidylglycerol (dioctadecanoyl, n-C18:0) -> 1-Acyl-sn-glycero-3-phosphoglycerol (n-C18:0) + H+ + Octadecanoate (n-C18:0)  (periplasm)

92. Lysophospholipase L1 (2-acylglycerophosphoglycerol, n-C18:0) (periplasm)
   1-Acyl-sn-glycero-3-phosphoglycerol (n-C18:0) + H2O -> Glycerophosphoglycerol + H+ + Octadecanoate (n-C18:0)  (periplasm)
   Genes: WP_083557828.1

93. Phospholipase A2 (phosphatidylglycerol, n-C18:1) (periplasm)
   H2O + Phosphatidylglycerol (dioctadec-11-enoyl, n-C18:1) -> 1-Acyl-sn-glycero-3-phosphoglycerol (n-C18:1) + H+ + Octadecenoate (n-C18:1)  (periplasm)

94. Lysophospholipase L1 (2-acylglycerophosphoglycerol, n-C18:1) (periplasm)
   1-Acyl-sn-glycero-3-phosphoglycerol (n-C18:1) + H2O -> Glycerophosphoglycerol + H+ + Octadecenoate (n-C18:1)  (periplasm)
   Genes: WP_083557828.1

Genes: WP_073095688.1, WP_073100721.1, WP_073096912.1, WP_073097395.1, WP_073100544.1, WP_073096028.1, WP_073098735.1, WP_083557862.1, WP_083557828.1, WP_073100543.1, WP_073099474.1

Subsystem: Glycerophospholipid metabolism